Protein modification > lipidation
Anthoceros agrestis, MapMan bin assignment (PLAZA 5.0)

Identifier: 18.3
Parent bin: Protein modification
Child terms with annotated genes: Protein modification > lipidation > N-terminal myristoylation (1); Protein modification > lipidation > Cys-linked prenylation (5); Protein modification > lipidation > glycophosphatidylinositol (GPI) anchor addition (18)

Protein modification > lipidation > N-terminal myristoylation (1):
AagrBONN_evm.TU.Sc2ySwM_368.1059

Protein modification > lipidation > Cys-linked prenylation (5):
AagrBONN_evm.TU.Sc2ySwM_117.2022, AagrBONN_evm.TU.Sc2ySwM_228.2319, AagrBONN_evm.TU.Sc2ySwM_362.2940, AagrBONN_evm.TU.Sc2ySwM_117.2773, AagrBONN_evm.TU.Sc2ySwM_362.2029

Protein modification > lipidation > glycophosphatidylinositol (GPI) anchor addition (18):
AagrBONN_evm.TU.Sc2ySwM_117.1004, AagrBONN_evm.TU.Sc2ySwM_117.1632, AagrBONN_evm.TU.Sc2ySwM_117.2192, AagrBONN_evm.TU.Sc2ySwM_228.4219, AagrBONN_evm.TU.Sc2ySwM_344.1294, AagrBONN_evm.TU.Sc2ySwM_344.3907, AagrBONN_evm.TU.Sc2ySwM_344.4108, AagrBONN_evm.TU.Sc2ySwM_344.4351, AagrBONN_evm.TU.Sc2ySwM_344.4982, AagrBONN_evm.TU.Sc2ySwM_362.275, AagrBONN_evm.TU.Sc2ySwM_362.695, AagrBONN_evm.TU.Sc2ySwM_368.1506, AagrBONN_evm.TU.Sc2ySwM_368.1700, AagrBONN_evm.TU.Sc2ySwM_368.2499, AagrBONN_evm.TU.Sc2ySwM_368.2727, AagrBONN_evm.TU.Sc2ySwM_368.3407, AagrBONN_evm.TU.Sc2ySwM_368.926, AagrBONN_evm.TU.Sc2ySwM_368.938
